L-lysine biosynthesis via DAP pathway in Brevundimonas lenta

Class: Amino-acid biosynthesis. Proteins placed by automatic annotation (unreviewed entries).

Sub-pathway: (S)-tetrahydrodipicolinate from L-aspartate
Step 1 of 4: aspartate kinase (EC 2.7.2.4). Genes: GGR12_000532 (A0A7W6NNE2)
  L-aspartate + ATP = 4-phospho-L-aspartate + ADP [RHEA:23776]
Step 2 of 4: aspartate-semialdehyde dehydrogenase (EC 1.2.1.11). Genes: asd (GGR12_000157, A0A7W6NN12)
  L-aspartate 4-semialdehyde + phosphate + NADP(+) = 4-phospho-L-aspartate + NADPH + H(+) [RHEA:24284]
Step 3 of 4: 4-hydroxy-tetrahydrodipicolinate synthase (EC 4.3.3.7). Genes: dapA (GGR12_001874, A0A7W6JF53)
  L-aspartate 4-semialdehyde + pyruvate = (2S,4S)-4-hydroxy-2,3,4,5-tetrahydrodipicolinate + H2O + H(+) [RHEA:34171]
Step 4 of 4: 4-hydroxy-tetrahydrodipicolinate reductase (EC 1.17.1.8). Genes: dapB (GGR12_000291, A0A7W6NNS1)
  (S)-2,3,4,5-tetrahydrodipicolinate + NADP(+) + H2O = (2S,4S)-4-hydroxy-2,3,4,5-tetrahydrodipicolinate + NADPH + H(+) [RHEA:35331]
  (S)-2,3,4,5-tetrahydrodipicolinate + NAD(+) + H2O = (2S,4S)-4-hydroxy-2,3,4,5-tetrahydrodipicolinate + NADH + H(+) [RHEA:35323]

Sub-pathway: LL-2,6-diaminopimelate from (S)-tetrahydrodipicolinate (succinylase route)
Step 1 of 3: 2,3,4,5-tetrahydropyridine-2,6-dicarboxylate N-succinyltransferase (EC 2.3.1.117). Genes: dapD (GGR12_000659, A0A7W6JB04)
  (S)-2,3,4,5-tetrahydrodipicolinate + succinyl-CoA + H2O = (S)-2-succinylamino-6-oxoheptanedioate + CoA [RHEA:17325]
Step 3 of 3: succinyl-diaminopimelate desuccinylase (EC 3.5.1.18). Genes: dapE (GGR12_000617, A0A7W6JCS5)
  N-succinyl-(2S,6S)-2,6-diaminopimelate + H2O = (2S,6S)-2,6-diaminopimelate + succinate [RHEA:22608]

Sub-pathway: DL-2,6-diaminopimelate from LL-2,6-diaminopimelate
Step 1 of 1: diaminopimelate epimerase (EC 5.1.1.7). Genes: dapF (GGR12_000420, A0A7W6JAL7)
  (2S,6S)-2,6-diaminopimelate = meso-2,6-diaminopimelate [RHEA:15393]

Sub-pathway: L-lysine from DL-2,6-diaminopimelate
Step 1 of 1: diaminopimelate decarboxylase (EC 4.1.1.20). Genes: lysA (GGR12_000649, A0A7W6NMX7)
  meso-2,6-diaminopimelate + H(+) = L-lysine + CO2 [RHEA:15101]
